Organism: Solanum tuberosum
Source: MapMan bin assignment (Mercator4 v7, UniTato)

Genes assigned to this bin (5):
Soltu.DM.04G026840, Soltu.DM.05G014160, Soltu.DM.08G014070, Soltu.DM.10G022060, Soltu.DM.11G023740

MapMan bin: Vesicle trafficking > endocytic trafficking > ESCRT-mediated sorting > ESCRT-III complex > component *(VPS32/SNF7)
Identifier: 22.3.1.3.2
Parent bin: Vesicle trafficking > endocytic trafficking > ESCRT-mediated sorting > ESCRT-III complex
